16S rRNA modification in Xanthomonas oryzae pv. oryzae PXO99A

Genome GCF_000019585.2 (Gammaproteobacteria); 12 of 16 orthologous groups present.

- RsmA, 16S rRNA A1518 and A1519 N6-dimethyltransferase RsmA/KsgA/DIM1 (COG0030; EC 2.1.1.182): PXO_RS05195 (WP_011260168.1, 262 aa)
- RsmB, 16S rRNA C967 or C1407 C5-methylase, RsmB/RsmF family (COG0144; EC 2.1.1.176): PXO_RS03135 (WP_011407500.1, 437 aa)
- RsmC, 16S rRNA G1207 or 23S rRNA G1835 methylase RsmC/RlmG (COG2813; EC 2.1.1.172;EC 2.1.1.174): PXO_RS21515 (WP_027703254.1, 355 aa)
- RsmD, 16S rRNA G966 N2-methylase RsmD (COG0742; EC 2.1.1.171): PXO_RS09560 (WP_012444764.1, 228 aa)
- RsmE, 16S rRNA U1498 N3-methylase RsmE (COG1385; EC 2.1.1.193): PXO_RS14785 (WP_012445298.1, 244 aa)
- RsmG, 16S rRNA G527 N7-methylase RsmG (COG0357; EC 2.1.1.170): PXO_RS23620 (WP_011260827.1, 212 aa)
- RmsH, 16S rRNA C1402 N4-methylase RsmH (COG0275; EC 2.1.1.199): PXO_RS04805 (WP_011409381.1, 347 aa)
- RsmI, 16S rRNA C1402 (ribose-2'-O) methylase RsmI (COG0313; EC 2.1.1.198): PXO_RS04785 (WP_011409385.1, 273 aa)
- RimM, 16S rRNA maturation factor RimM (COG0806): PXO_RS18290 (WP_011407909.1, 170 aa)
- RsuA, 16S rRNA U516 or 23S rRNA U2605 pseudouridylate synthase RsuA (COG1187; EC 5.4.99.19): PXO_RS06750 (WP_011258331.1, 240 aa), PXO_RS11450 (WP_011408433.1, 546 aa), PXO_RS19995 (WP_012445968.1, 286 aa), PXO_RS21510 (WP_011257599.1, 237 aa), PXO_RS23480 (WP_011409787.1, 190 aa)
- YbeY, 16S rRNA maturation RNase YbeY (COG0319): PXO_RS08865 (WP_027703624.1, 161 aa)
- RlmE, 16S rRNA U1369 methylase RlmE/FtsJ (COG0293): PXO_RS07855 (WP_011408890.1, 210 aa)
Not found in this genome: IMP4 (COG2136), Nop10 (COG2260), Tsr3 (COG2042), GAR1 (COG3277)
